Riboflavin metabolism - Sediminicola sp. YIK13
KEGG pathway syi00740
Organism: Sediminicola sp. YIK13 (Prokaryotes > Bacteria > Bacteroidota > Sediminicola)
Derived from the reference map by orthology, which does not show that the pathway is active here.
Class: Metabolism > Metabolism of cofactors and vitamins

Riboflavin biosynthesis, plants and bacteria, GTP => riboflavin/FMN/FAD (module M00125, partly present):
Step 1: GTP => 2,5-Diamino-6-(5-phospho-D-ribosylamino)pyrimidin-4(3H)-one. GTP + 4 H2O <=> Formate + 2,5-Diamino-6-(5-phospho-D-ribosylamino)pyrimidin-4(3H)-one + 2 Orthophosphate (R00425, EC 3.5.4.25). Catalysed by 3,4-dihydroxy 2-butanone 4-phosphate synthase / GTP cyclohydrolase II: SB49_03285.
Step 2: 2,5-Diamino-6-(5-phospho-D-ribosylamino)pyrimidin-4(3H)-one => 5-Amino-6-(5'-phosphoribosylamino)uracil. 2,5-Diamino-6-(5-phospho-D-ribosylamino)pyrimidin-4(3H)-one + H2O <=> 5-Amino-6-(5'-phosphoribosylamino)uracil + Ammonia (R03459, EC 3.5.4.26). Catalysed by diaminohydroxyphosphoribosylaminopyrimidine deaminase / 5-amino-6-(5-phosphoribosylamino)uracil reductase: SB49_05425.
Step 3: 5-Amino-6-(5'-phosphoribosylamino)uracil => 5-Amino-6-(5'-phospho-D-ribitylamino)uracil. 5-Amino-6-(5'-phospho-D-ribitylamino)uracil + NADP+ <=> 5-Amino-6-(5'-phosphoribosylamino)uracil + NADPH + H+ (R03458, EC 1.1.1.193). Catalysed by diaminohydroxyphosphoribosylaminopyrimidine deaminase / 5-amino-6-(5-phosphoribosylamino)uracil reductase: SB49_05425.
Step 4: 5-Amino-6-(5'-phospho-D-ribitylamino)uracil => 5-Amino-6-(1-D-ribitylamino)uracil. Reaction R07280. No gene is listed for this step.
Step 5: New starting compound: D-Ribulose 5-phosphate => L-3,4-Dihydroxybutan-2-one 4-phosphate. D-Ribulose 5-phosphate <=> L-3,4-Dihydroxybutan-2-one 4-phosphate + Formate (R07281, EC 4.1.99.12). Catalysed by 3,4-dihydroxy 2-butanone 4-phosphate synthase / GTP cyclohydrolase II: SB49_03285.
Step 6: 5-Amino-6-(1-D-ribitylamino)uracil + L-3,4-Dihydroxybutan-2-one 4-phosphate => 6,7-Dimethyl-8-(D-ribityl)lumazine. 5-Amino-6-(1-D-ribitylamino)uracil + L-3,4-Dihydroxybutan-2-one 4-phosphate <=> 6,7-Dimethyl-8-(D-ribityl)lumazine + 2 H2O + Orthophosphate (R04457, EC 2.5.1.78). Catalysed by 6,7-dimethyl-8-ribityllumazine synthase: SB49_06595.
Step 7: 6,7-Dimethyl-8-(D-ribityl)lumazine => Riboflavin. 2 6,7-Dimethyl-8-(D-ribityl)lumazine <=> Riboflavin + 5-Amino-6-(1-D-ribitylamino)uracil (R00066, EC 2.5.1.9). Catalysed by riboflavin synthase: SB49_12465.
Step 8: Riboflavin => FMN. ATP + Riboflavin <=> ADP + FMN (R00549, EC 2.7.1.26). Catalysed by riboflavin kinase / FMN adenylyltransferase: SB49_10345.
Step 9: FMN => FAD. ATP + FMN <=> Diphosphate + FAD (R00161, EC 2.7.7.2). Catalysed by riboflavin kinase / FMN adenylyltransferase: SB49_10345.
